Organism: Silvimonas terrae. Proteins placed by automatic annotation (unreviewed entries).

Sub-pathway: IMP from 5-formamido-1-(5-phospho-D-ribosyl)imidazole-4-carboxamide
Step 1 of 1: IMP cyclohydrolase (EC 3.5.4.10); phosphoribosylaminoimidazolecarboxamide formyltransferase (EC 2.1.2.3). Genes: purH (HNQ50_002106, A0A840RGB1)
  IMP + H2O = 5-formamido-1-(5-phospho-D-ribosyl)imidazole-4-carboxamide [RHEA:18445]
  (6R)-10-formyltetrahydrofolate + 5-amino-1-(5-phospho-beta-D-ribosyl)imidazole-4-carboxamide = 5-formamido-1-(5-phospho-D-ribosyl)imidazole-4-carboxamide + (6S)-5,6,7,8-tetrahydrofolate [RHEA:22192]

Sub-pathway: N(1)-(5-phospho-D-ribosyl)glycinamide from 5-phospho-alpha-D-ribose 1-diphosphate
Step 1 of 2: amidophosphoribosyltransferase (EC 2.4.2.14). Genes: purF (HNQ50_000692, A0A840RCD3)
  5-phospho-beta-D-ribosylamine + L-glutamate + diphosphate = 5-phospho-alpha-D-ribose 1-diphosphate + L-glutamine + H2O [RHEA:14905]
Step 2 of 2: phosphoribosylamine--glycine ligase (EC 6.3.4.13). Genes: purD (HNQ50_002104, A0A840RFL7)
  5-phospho-beta-D-ribosylamine + glycine + ATP = N(1)-(5-phospho-beta-D-ribosyl)glycinamide + ADP + phosphate + H(+) [RHEA:17453]

Sub-pathway: N(2)-formyl-N(1)-(5-phospho-D-ribosyl)glycinamide from N(1)-(5-phospho-D-ribosyl)glycinamide (10-formyl THF route)
Step 1 of 1: phosphoribosylglycinamide formyltransferase 1 (EC 2.1.2.2). Genes: purN (HNQ50_003812, A0A840RKL1)
  N(1)-(5-phospho-beta-D-ribosyl)glycinamide + (6R)-10-formyltetrahydrofolate = N(2)-formyl-N(1)-(5-phospho-beta-D-ribosyl)glycinamide + (6S)-5,6,7,8-tetrahydrofolate + H(+) [RHEA:15053]

Sub-pathway: N(2)-formyl-N(1)-(5-phospho-D-ribosyl)glycinamide from N(1)-(5-phospho-D-ribosyl)glycinamide (formate route)
Step 1 of 1: phosphoribosylglycinamide formyltransferase 2 (EC 6.3.1.21). Genes: purT (HNQ50_001098, A0A840RD73)
  N(1)-(5-phospho-beta-D-ribosyl)glycinamide + formate + ATP = N(2)-formyl-N(1)-(5-phospho-beta-D-ribosyl)glycinamide + ADP + phosphate + H(+) [RHEA:24829]

Sub-pathway: 5-amino-1-(5-phospho-D-ribosyl)imidazole from N(2)-formyl-N(1)-(5-phospho-D-ribosyl)glycinamide
Step 1 of 2: phosphoribosylformylglycinamidine synthase (EC 6.3.5.3). Genes: purL (HNQ50_001807, A0A840RES4)
  N(2)-formyl-N(1)-(5-phospho-beta-D-ribosyl)glycinamide + L-glutamine + ATP + H2O = 2-formamido-N(1)-(5-O-phospho-beta-D-ribosyl)acetamidine + L-glutamate + ADP + phosphate + H(+) [RHEA:17129]
Step 2 of 2: phosphoribosylformylglycinamidine cyclo-ligase (EC 6.3.3.1). Genes: purM (HNQ50_003811, A0A840RIW9)
  2-formamido-N(1)-(5-O-phospho-beta-D-ribosyl)acetamidine + ATP = 5-amino-1-(5-phospho-beta-D-ribosyl)imidazole + ADP + phosphate + H(+) [RHEA:23032]

Sub-pathway: 5-amino-1-(5-phospho-D-ribosyl)imidazole-4-carboxylate from 5-amino-1-(5-phospho-D-ribosyl)imidazole (N5-CAIR route)
Step 1 of 2: 5-(carboxyamino)imidazole ribonucleotide synthase (EC 6.3.4.18). Genes: purK (HNQ50_003078, A0A840RGZ9)
  5-amino-1-(5-phospho-beta-D-ribosyl)imidazole + hydrogencarbonate + ATP = 5-carboxyamino-1-(5-phospho-D-ribosyl)imidazole + ADP + phosphate + 2 H(+) [RHEA:19317]
Step 2 of 2: 5-(carboxyamino)imidazole ribonucleotide mutase (EC 5.4.99.18). Genes: purE (HNQ50_003076, A0A840RG74)
  5-carboxyamino-1-(5-phospho-D-ribosyl)imidazole + H(+) = 5-amino-1-(5-phospho-D-ribosyl)imidazole-4-carboxylate [RHEA:13193]

Sub-pathway: 5-amino-1-(5-phospho-D-ribosyl)imidazole-4-carboxamide from 5-amino-1-(5-phospho-D-ribosyl)imidazole-4-carboxylate
Step 1 of 2: phosphoribosylaminoimidazolesuccinocarboxamide synthase (EC 6.3.2.6). Genes: purC (HNQ50_003085, A0A840RID3)
  5-amino-1-(5-phospho-D-ribosyl)imidazole-4-carboxylate + L-aspartate + ATP = (2S)-2-[5-amino-1-(5-phospho-beta-D-ribosyl)imidazole-4-carboxamido]succinate + ADP + phosphate + 2 H(+) [RHEA:22628]
Step 2 of 2: adenylosuccinate lyase (EC 4.3.2.2). Genes: HNQ50_001835 (A0A840RFP2)
  (2S)-2-[5-amino-1-(5-phospho-beta-D-ribosyl)imidazole-4-carboxamido]succinate = 5-amino-1-(5-phospho-beta-D-ribosyl)imidazole-4-carboxamide + fumarate [RHEA:23920]
  N(6)-(1,2-dicarboxyethyl)-AMP = fumarate + AMP [RHEA:16853]

Sub-pathway: formate from 10-formyl-5,6,7,8-tetrahydrofolate
Step 1 of 1: formyltetrahydrofolate deformylase (EC 3.5.1.10). Genes: purU (HNQ50_001101, A0A840RAF1)
  (6R)-10-formyltetrahydrofolate + H2O = (6S)-5,6,7,8-tetrahydrofolate + formate + H(+) [RHEA:19833]

Pathway: IMP biosynthesis via de novo pathway (purine metabolism) in Silvimonas terrae.
